Protein biosynthesis > organelle machinery > plastidial ribosome > small ribosomal subunit proteome > component psRPS15
Chlamydomonas reinhardtii, MapMan bin assignment (PLAZA 5.0)

Identifier: 17.7.2.2.15
Parent bin: Protein biosynthesis > organelle machinery > plastidial ribosome > small ribosomal subunit proteome

Genes assigned to this bin (1):
- CHLRE_06g264300v5 (uncharacterized protein)
